Reactions with no subsystem in Pseudoalteromonas sp. (strain SM9913) (part 2 of 6)
Subsystem of Path2Models BMID000000141765, a genome-scale metabolic model of Pseudoalteromonas sp. (strain SM9913). It holds 809 reactions and 514 genes.

- pyruvate + AH2 <=> (S)-lactate + an oxidized electron acceptor in the intracellular. MNXR62000_i, no gene assigned.
- H2O + 3-demethylubiquinol-8 + an oxidized electron acceptor <=> 5-methoxy-2-methyl-3-octaprenylhydroquinone + AH2 + dioxygen in the intracellular. MNXR62055_i (EC 1.14.-.-), encoded by MetaCyc_GH93_2009_MONOMER.
- H(+) + 5-methoxy-2-methyl-3-octaprenylhydroquinone + S-adenosyl-L-homocysteine <=> S-adenosyl-L-methionine + 6-methoxy-2-octaprenylhydroquinone in the intracellular. MNXR36762_i (EC 2.1.1.201), encoded by MetaCyc_GH93_3079_MONOMER.
- 5'-deoxy-5'-fluoroadenosine + L-methionine zwitterion <=> S-adenosyl-L-methionine + fluoride in the intracellular. S-adenosyl-L-methionine:fluoride adenosyltransferase (EC 2.5.1.63), no gene assigned.
- 2 5'-deoxyadenosine + 2 L-methionine zwitterion + a [lipoyl-carrier protein] N6-lipoyl-L-lysine <=> 2 S-adenosyl-L-methionine + a [lipoyl-carrier protein] N6-octanoyl-L-lysine + 2 hydrogen sulfide in the intracellular. MNXR63990_i (EC 2.8.1.8), encoded by MetaCyc_GH93_2037_MONOMER.
- an octanoyl-[acp] + lipoylprotein <=> a [lipoyl-carrier protein] N6-octanoyl-L-lysine + holo-[acyl-carrier protein] in the intracellular. MNXR63989_i (EC 2.3.1.181), encoded by MetaCyc_GH93_2036_MONOMER.
- ATP + octanoate + lipoylprotein <=> diphosphate(3-) + AMP + a [lipoyl-carrier protein] N6-octanoyl-L-lysine in the intracellular. MNXR63877_i, no gene assigned.
- 2'-deoxyribonucleoside triphosphate + DNA <=> diphosphate(3-) + DNA in the intracellular. Deoxynucleoside triphosphate:DNA deoxynucleotidyltransferase (EC 2.7.7.31, 2.7.7.49, 2.7.7.7), encoded by MetaCyc_GH93_2_MONOMER or MetaCyc_GH93_275_MONOMER or MetaCyc_GH93_644_MONOMER or MetaCyc_GH93_679_MONOMER or MetaCyc_GH93_698_MONOMER or MetaCyc_GH93_1110_MONOMER or MetaCyc_GH93_1505_MONOMER or MetaCyc_GH93_2026_MONOMER or MetaCyc_GH93_2063_MONOMER or MetaCyc_GH93_2104_MONOMER or MetaCyc_GH93_552_MONOMER.
- H2O + a RNA-DNA hybrid <=> DNA + a nucleoside monophosphate in the intracellular. MNXR61655_i (EC 3.1.26.4), encoded by MetaCyc_GH93_1109_MONOMER or MetaCyc_GH93_2105_MONOMER.
- H2O + DNA <=> DNA + a nucleoside monophosphate in the intracellular. MNXR61634_i (EC 3.1.11.1), encoded by MetaCyc_GH93_1777_MONOMER.
- DNA <=> a nucleoside monophosphate in the intracellular. MNXR37948_i (EC 3.1.11.-), encoded by MetaCyc_GH93_679_MONOMER or MetaCyc_GH93_698_MONOMER.
- H2O + oligonucleotide <=> a nucleoside monophosphate in the intracellular. MNXR61639_i (EC 3.1.13.3), encoded by MetaCyc_GH93_385_MONOMER.
- a tRNA precursor with a 5' extension and a short 3' extension <=> a tRNA precursor with a 5' extension + a nucleoside monophosphate in the intracellular. MNXR38001_i (EC 3.1.13.5), encoded by MetaCyc_GH93_2188_MONOMER.
- a tRNA precursor with a 5' extension <=> a single-stranded RNA + an uncharged tRNA in the intracellular. MNXR24308_i (EC 3.1.26.5), encoded by MetaCyc_GH93_342_MONOMER or MetaCyc_GH93_496_MONOMER or MetaCyc_GH93_2188_MONOMER or MetaCyc_GH93_2900_MONOMER or MetaCyc_GH93_3178_MONOMER.
- a tRNA precursor with a 5' extension and a short 3' extension <=> a single-stranded RNA + a tRNA precursor with a short 3' extension in the intracellular. MNXR19665_i (EC 3.1.26.5), encoded by MetaCyc_GH93_342_MONOMER or MetaCyc_GH93_496_MONOMER or MetaCyc_GH93_2188_MONOMER or MetaCyc_GH93_2900_MONOMER or MetaCyc_GH93_3178_MONOMER.
- RNase III mRNA processing substrate <=> RNase III processing product mRNA + 2 a single-stranded RNA in the intracellular. MNXR19663_i (EC 3.1.26.3), encoded by MetaCyc_GH93_342_MONOMER or MetaCyc_GH93_496_MONOMER or MetaCyc_GH93_2188_MONOMER or MetaCyc_GH93_2900_MONOMER.
- RNase E mRNA processing substrate <=> RNase E processing product mRNA + a single-stranded RNA in the intracellular. MNXR24321_i (EC 3.1.26.12), encoded by MetaCyc_GH93_342_MONOMER or MetaCyc_GH93_496_MONOMER or MetaCyc_GH93_2188_MONOMER or MetaCyc_GH93_2900_MONOMER.
- RNase E degradation substrate mRNA <=> a single-stranded RNA in the intracellular. MNXR19661_i (EC 3.1.26.12), encoded by MetaCyc_GH93_342_MONOMER or MetaCyc_GH93_496_MONOMER or MetaCyc_GH93_2188_MONOMER or MetaCyc_GH93_2900_MONOMER.
- 5S rRNA + 2 a single-stranded RNA <=> 9S rRNA in the intracellular. MNXR24322_i (EC 3.1.26.12), encoded by MetaCyc_GH93_342_MONOMER or MetaCyc_GH93_496_MONOMER or MetaCyc_GH93_2188_MONOMER or MetaCyc_GH93_2900_MONOMER.
- RNase G degradation substrate mRNA <=> 2 a single-stranded RNA in the intracellular. MNXR24323_i (EC 3.1.26.12), encoded by MetaCyc_GH93_342_MONOMER or MetaCyc_GH93_496_MONOMER or MetaCyc_GH93_2188_MONOMER or MetaCyc_GH93_2900_MONOMER.
- a tRNA precursor with a short 3' extension <=> an uncharged tRNA + a nucleoside monophosphate in the intracellular. MNXR38002_i (EC 3.1.13.5), encoded by MetaCyc_GH93_2188_MONOMER.
- ribonucleoside diphosphate + an uncharged tRNA <=> a tRNA precursor with a short 3' extension + phosphate in the intracellular. MNXR38000_i (EC 2.7.7.56), encoded by MetaCyc_GH93_2467_MONOMER or MetaCyc_GH93_2876_MONOMER.
- a nucleoside monophosphate <=> RNase II degradation substrate mRNA in the intracellular. MNXR36848_i (EC 3.1.13.1), encoded by MetaCyc_GH93_342_MONOMER or MetaCyc_GH93_496_MONOMER or MetaCyc_GH93_2188_MONOMER or MetaCyc_GH93_2900_MONOMER or MetaCyc_GH93_543_MONOMER.
- a tRNA precursor with a 5' extension and a long 3' trailer <=> a tRNA precursor with a 5' extension and a short 3' extension + a nucleoside monophosphate in the intracellular. MNXR37998_i (EC 3.1.13.1), encoded by MetaCyc_GH93_342_MONOMER or MetaCyc_GH93_496_MONOMER or MetaCyc_GH93_2188_MONOMER or MetaCyc_GH93_2900_MONOMER or MetaCyc_GH93_543_MONOMER.
- a polycistronic tRNA precursor <=> a tRNA precursor with a 5' extension and a short 3' extension + a polycistronic tRNA precursor in the intracellular. MNXR24313_i (EC 3.1.26.12), encoded by MetaCyc_GH93_342_MONOMER or MetaCyc_GH93_496_MONOMER or MetaCyc_GH93_2188_MONOMER or MetaCyc_GH93_2900_MONOMER.
- ribonucleoside diphosphate + a tRNA precursor with a 5' extension <=> a tRNA precursor with a 5' extension and a short 3' extension + phosphate in the intracellular. MNXR37999_i (EC 2.7.7.56), encoded by MetaCyc_GH93_2467_MONOMER or MetaCyc_GH93_2876_MONOMER.
- a polycistronic tRNA precursor <=> a polycistronic tRNA precursor + a tRNA precursor with a 5' extension and a long 3' trailer in the intracellular. MNXR24306_i (EC 3.1.26.12), encoded by MetaCyc_GH93_342_MONOMER or MetaCyc_GH93_496_MONOMER or MetaCyc_GH93_2188_MONOMER or MetaCyc_GH93_2900_MONOMER.
- a tRNA precursor with a 5' extension and a long 3' trailer <=> a tRNA precursor with a 5' extension + a nucleoside monophosphate in the intracellular. MNXR37944_i (EC 3.1.13.1), encoded by MetaCyc_GH93_543_MONOMER.
- a nucleoside monophosphate <=> mutated tRNA in the intracellular. MNXR38004_i (EC 3.1.13.1), encoded by MetaCyc_GH93_543_MONOMER.
- H2O + a dinucleotide (nucleic acid) <=> 2 H(+) + 2 a nucleoside monophosphate in the intracellular. MNXR62054_i (EC 3.6.1.9), encoded by MetaCyc_GH93_3292_MONOMER.
- DNA <=> DNA + a nucleoside monophosphate in the intracellular. MNXR36846_i (EC 3.1.11.2), encoded by MetaCyc_GH93_1387_MONOMER or MetaCyc_GH93_1386_MONOMER.
- H2O + single-stranded DNA <=> a single-stranded oligodeoxyribonucleotide + a nucleoside monophosphate in the intracellular. MNXR61637_i (EC 3.1.11.6), encoded by MetaCyc_GH93_724_MONOMER or MetaCyc_GH93_2444_MONOMER.
- DNA + 2,6-diamino-5-formamido-4-hydroxypyrimidine <=> a DNA containing ring-opened 7-methylguanine + H2O in the intracellular. MNXR36914_i (EC 3.2.2.23), encoded by MetaCyc_GH93_479_MONOMER.
- ATP + DNA <=> ADP + a double stranded DNA with 5'-terminal phosphate + phosphate in the intracellular. MNXR36856_i (EC 3.1.21.3), encoded by MetaCyc_GH93_2888_MONOMER or MetaCyc_GH93_2890_MONOMER.
- ATP + a glutamine synthase <=> diphosphate(3-) + adenylyl-glutamine synthase in the intracellular. MNXR20434_i (EC 2.7.7.42), encoded by MetaCyc_GH93_382_MONOMER or MetaCyc_GH93_2608_MONOMER.
- diphosphate(3-) + AMP + propanoyl-CoA <=> CoA + ATP + propionate in the intracellular. MNXR62077_i (EC 6.2.1.17), encoded by MetaCyc_GH93_2526_MONOMER.
- H(+) + diphosphate(3-) + CMP-N-acetyl-beta-neuraminate <=> CTP(3-) + N-acetylneuraminate in the intracellular. MNXR63849_i (EC 2.7.7.43), no gene assigned.
- H2O + N-acetyl-alpha-D-mannosamine + phosphoenolpyruvate <=> phosphate + N-acetylneuraminate in the intracellular. MNXR62044_i (EC 2.5.1.56), encoded by MetaCyc_GH93_2303_MONOMER.
- 2 H2O + CTP(3-) <=> H(+) + 2 H(+) + CMP + 2 phosphate in the intracellular. MNXR9881_i (EC 3.6.1.5), no gene assigned.
- H2O + dCTP(3-) + an oxidized flavodoxin <=> a reduced flavodoxin + CTP(3-) in the intracellular. MNXR24363_i, no gene assigned.
- a 7,8-dihydroxy-long-chain acyl-[acp]: + dioxygen + a reduced flavodoxin <=> 7-oxoheptanoyl-[acyl-carrier-protein]: + an n-alkanal + 2 H2O + an oxidized flavodoxin in the intracellular. RXN-13991, no gene assigned.
- a 7-hydroxy-long-chain acyl-[acp]: + a reduced flavodoxin + dioxygen <=> a 7,8-dihydroxy-long-chain acyl-[acp]: + an oxidized flavodoxin + H2O in the intracellular. RXN-13836, no gene assigned.
- acyl-[acyl-carrier protein] + a reduced flavodoxin + dioxygen <=> a 7-hydroxy-long-chain acyl-[acp]: + an oxidized flavodoxin + H2O in the intracellular. RXN-13835, no gene assigned.
- H2O + dATP + an oxidized flavodoxin <=> ATP + a reduced flavodoxin in the intracellular. MNXR24365_i, no gene assigned.
- H2O + an oxidized flavodoxin + dUTP(3-) <=> UTP (3-) + a reduced flavodoxin in the intracellular. MNXR24364_i, no gene assigned.
- H(+) + 2 H(+) + UMP(2-) + 2 phosphate <=> UTP (3-) + 2 H2O in the intracellular. MNXR14429_i (EC 3.1.3.2, 3.6.1.29, 3.6.1.5), no gene assigned.
- diphosphate(3-) + a uridylylated PII protein <=> a PII protein + UTP (3-) in the intracellular. MNXR24870_i (EC 2.7.7.59), encoded by MetaCyc_GH93_2128_MONOMER.
- ATP + a tRNA precursor + 2 CTP(3-) <=> 3 diphosphate(3-) + a tRNA containing a 3' CCA end in the intracellular. MNXR24844_i (EC 2.7.7.72), encoded by MetaCyc_GH93_2467_MONOMER.
- ATP + messenger RNA <=> diphosphate(3-) + messenger RNA in the intracellular. MNXR62071_i (EC 2.7.7.19), encoded by MetaCyc_GH93_2487_MONOMER.
- diphosphate(3-) + AMP + α-linolenoyl-CoA <=> CoA + ATP + alpha-linolenate in the intracellular. MNXR55347_i (EC 6.2.1.3), encoded by MetaCyc_GH93_3250_MONOMER or MetaCyc_GH93_3759_MONOMER.
- diphosphate(3-) + AMP + a 2,3,4-saturated fatty acyl CoA <=> CoA + ATP + a 2,3,4-saturated fatty acid in the intracellular. MNXR61858_i (EC 6.2.1.3), encoded by MetaCyc_GH93_3250_MONOMER or MetaCyc_GH93_3759_MONOMER.
- H2O + a 2,3,4-saturated fatty acyl CoA <=> H(+) + CoA + a 2,3,4-saturated fatty acid in the intracellular. MNXR64197_i (EC 3.1.2.2), no gene assigned.
- H2O + fatty aldehyde + NAD(+) <=> 2 H(+) + NADH(2-) + a 2,3,4-saturated fatty acid in the intracellular. MNXR64144_i (EC 1.2.1.-), encoded by MetaCyc_GH93_3446_MONOMER.
- CoA + (S)-3-methyl-2-oxovalerate + NAD(+) <=> NADH(2-) + CO(2) + 2-methylbutanoyl-CoA in the intracellular. (S)-3-methyl-2-oxopentanoate:NAD+ 2-oxidoreductase (CoA-methylbutanoylating) (EC 1.2.1.-, 1.2.1.25), encoded by MetaCyc_GH93_1624_MONOMER.
- 2-methylbutanoyl-CoA + an [apo BCAA dehydrogenase E2 protein] N6-dihydrolipoyl-L-lysine <=> [lipoamide acyltransferase] N6-S-[2-methylbutanoyl]dihydrolipoyl-L-lysine + CoA in the intracellular. MNXR37192_i (EC 2.3.1.168), encoded by MetaCyc_GH93_1623_MONOMER.
- (S)-3-methyl-2-oxovalerate + an [apo BCAA dehydrogenase E2 protein] N6-lipoyl-L-lysine <=> [lipoamide acyltransferase] N6-S-[2-methylbutanoyl]dihydrolipoyl-L-lysine + CO(2) in the intracellular. MNXR20554_i (EC 1.2.4.4), encoded by MetaCyc_GH93_1624_MONOMER or MetaCyc_GH93_1625_MONOMER.
- a cis,cis-delta15,27-C46:2-[acp] + a malonyl-[acp] <=> a cis,cis-delta17,29-3-oxo-C48:2-[acp] + CO(2) + holo-[acyl-carrier protein] in the intracellular. MNXR64076_i (EC 2.3.1.179), encoded by MetaCyc_GH93_1278_MONOMER.
- H(+) + a cis,cis-delta17,29-3-oxo-C48:2-[acp] + NADPH <=> a cis,cis-delta17,29-3-hydroxyC48:2-[acp] + NADP(+) in the intracellular. MNXR64079_i (EC 1.1.1.100), encoded by MetaCyc_GH93_1757_MONOMER or MetaCyc_GH93_456_MONOMER or MetaCyc_GH93_1276_MONOMER or MetaCyc_GH93_1528_MONOMER.
- 2,5-didehydro-D-gluconate + NADPH + H(+) <=> 2-dehydro-L-idonate + NADP(+) in the intracellular. RXN0-7020, encoded by MetaCyc_GH93_3654_MONOMER.
- H(+) + 2-dehydro-L-idonate + AH2 <=> L-sorbosone 2,6-lactone + H2O + an oxidized electron acceptor in the intracellular. MNXR63686_i (EC 1.1.1.-), encoded by MetaCyc_GH93_2599_MONOMER.
- L-xylo-hexos-2-ulose <=> L-sorbosone 2,6-lactone in the intracellular. MNXR63616_i, no gene assigned.
- chloroacetaldehyde + AH2 <=> 2-chloroethanol + an oxidized electron acceptor in the intracellular. MNXR62038_i (EC 1.1.99.-), no gene assigned.
- H(+) + NADH(2-) + an oxidized electron acceptor <=> AH2 + NAD(+) in the intracellular. NADH:acceptor oxidoreductase (EC 1.6.99.3, 1.6.99.5), encoded by MetaCyc_GH93_3339_MONOMER or MetaCyc_GH93_269_MONOMER.
- AH2 + L-xylo-hexos-2-ulose <=> L-sorbopyranose + an oxidized electron acceptor in the intracellular. L-sorbose:acceptor 1-oxidoreductase (EC 1.1.99.32), encoded by MetaCyc_GH93_3499_MONOMER.
- AH2 + L-sorbopyranose <=> D-glucitol + an oxidized electron acceptor in the intracellular. D-Sorbitol:(acceptor) 1-oxidoreductase (EC 1.1.99.21), encoded by MetaCyc_GH93_1276_MONOMER.
- H(+) + 2-acetyllactate + an oxidized electron acceptor <=> CO(2) + butane-2,3-dione + AH2 in the intracellular. MNXR63289_i, no gene assigned.
- H2O + hydroxylamine + an oxidized electron acceptor <=> NH4(+) + AH2 + dioxygen in the intracellular. ammonia monooxygenase (EC 1.14.99.39), no gene assigned.
- 2 H(+) + ascorbate + an oxidized electron acceptor <=> AH2 + Ascorbate radical in the intracellular. MNXR62255_i, no gene assigned.
- H(+) + ascorbate + AH2 <=> L-sorbosone 1,4-lactone + an oxidized electron acceptor in the intracellular. MNXR63618_i, encoded by MetaCyc_GH93_2599_MONOMER.
- L-xylo-hexos-2-ulose <=> L-sorbosone 1,4-lactone in the intracellular. MNXR63617_i, no gene assigned.
- 2 H2O + an oxidized electron acceptor <=> hydrogen peroxide + AH2 in the intracellular. donor:hydrogen-peroxide oxidoreductase (EC 1.11.1.16, 1.11.1.21, 1.11.1.7), encoded by MetaCyc_GH93_566_MONOMER or MetaCyc_GH93_2533_MONOMER.
- AH2 + (2E)-3-[(3aS,4S,5R,7aS)-5-hydroxy-7a-methyl-1-oxo-octahydro-1H-inden-4-yl]prop-2-enoyl-CoA <=> 5-hydroxy-3-[(3aS,4S,5R,7aS)-7a-methyl-1,5-dioxo-octahydro-1H-inden-4-yl]propanoyl-CoA + an oxidized electron acceptor in the intracellular. MNXR62680_i (EC 1.3.99.-), no gene assigned.
- H(+) + NADPH + 3-[(3aS,4S,7aS)-7a-methyl-1,5-dioxo-octahydro-1H-inden-4-yl]propanoyl-CoA <=> 5-hydroxy-3-[(3aS,4S,5R,7aS)-7a-methyl-1,5-dioxo-octahydro-1H-inden-4-yl]propanoyl-CoA + NADP(+) in the intracellular. MNXR22342_i (EC 1.1.1.145), no gene assigned.
- H(+) + NADPH + a 3-oxoacyl-[acp] <=> NADP(+) + a (3R)-3-hydroxyacyl-[acyl-carrier protein] in the intracellular. MNXR19616_i (EC 1.1.1.100), encoded by MetaCyc_GH93_1757_MONOMER or MetaCyc_GH93_456_MONOMER or MetaCyc_GH93_1276_MONOMER or MetaCyc_GH93_1453_MONOMER or MetaCyc_GH93_1528_MONOMER.
- H2O + a trans-2-enoyl-[acyl-carrier protein] <=> a (3R)-3-hydroxyacyl-[acyl-carrier protein] in the intracellular. MNXR19611_i (EC 4.2.1.59), encoded by MetaCyc_GH93_1453_MONOMER.
- H(+) + a 3-oxo-petroslinoyl-[acp] + NADPH <=> a (R)-3-hydroxypetroselinoyl-[acp] + NADP(+) in the intracellular. MNXR23888_i (EC 1.1.1.100), encoded by MetaCyc_GH93_1757_MONOMER.
- a petrosel-2-enoyl-[acp] + H2O <=> a (R)-3-hydroxypetroselinoyl-[acp] in the intracellular. MNXR23889_i (EC 4.2.1.-), no gene assigned.
- H(+) + NADPH + 2,5-didehydro-D-gluconate <=> NADP(+) + 5-dehydro-D-gluconate in the intracellular. 5-dehydro-D-gluconate:NADP+ 2-oxidoreductase (EC 1.1.1.-, 1.1.1.215), no gene assigned.
- H(+) + a cis-delta13-3-oxo-C32:1-[acp] + NADPH <=> a cis-delta13-3-hydroxyC32:1-[acp] + NADP(+) in the intracellular. MNXR64039_i (EC 1.1.1.100), encoded by MetaCyc_GH93_1757_MONOMER.
- H(+) + a cis-delta15-3-oxo-C34:1-[acp] + NADPH <=> a cis-delta15-3-hydroxyC34:1-[acp] + NADP(+) in the intracellular. MNXR64051_i (EC 1.1.1.100), encoded by MetaCyc_GH93_1757_MONOMER.
- H(+) + a cis,cis-delta9,27-3-oxo-C46:2-[acp] + NADPH <=> a cis,cis-delta9,27-3-hydroxyC46:2-[acp] + NADP(+) in the intracellular. MNXR64073_i (EC 1.1.1.100), encoded by MetaCyc_GH93_1757_MONOMER or MetaCyc_GH93_456_MONOMER or MetaCyc_GH93_1276_MONOMER or MetaCyc_GH93_1528_MONOMER.
- H(+) + a cis-delta7-3-oxo-C26:1-[acp] + NADPH <=> a cis-delta7-3-hydroxyC26:1-[acp] + NADP(+) in the intracellular. MNXR64052_i (EC 1.1.1.100), encoded by MetaCyc_GH93_1757_MONOMER.
- H(+) + NADPH + a 3-oxo-myristoyl-[acp] <=> NADP(+) + an (3R)-3-hydroxymyristoyl-[acp] in the intracellular. MNXR23878_i (EC 1.1.1.100), encoded by MetaCyc_GH93_1757_MONOMER.
- H2O + a trans tetradec-2-enoyl-[acp] <=> an (3R)-3-hydroxymyristoyl-[acp] in the intracellular. MNXR23879_i (EC 4.2.1.59), encoded by MetaCyc_GH93_2114_MONOMER.
- H(+) + UDP-2,3-bis(3-hydroxytetradecanoyl)-D-glucosamine(2-) + holo-[acyl-carrier protein] <=> UDP-3-O-[(3R)-3-hydroxytetradecanoyl]-D-glucosamine(1-) + an (3R)-3-hydroxymyristoyl-[acp] in the intracellular. MNXR38093_i (EC 2.3.1.191), encoded by MetaCyc_GH93_2115_MONOMER.
- H(+) + a 3-oxo-cis-Δ5-dodecenoyl-[acp] + NADPH <=> a 3R-hydroxy cis Δ5-dodecenoyl-[acp] + NADP(+) in the intracellular. MNXR24130_i (EC 1.1.1.100), encoded by MetaCyc_GH93_1757_MONOMER or MetaCyc_GH93_456_MONOMER or MetaCyc_GH93_1276_MONOMER or MetaCyc_GH93_1528_MONOMER.
- a trans-Δ3-cis-Δ5-dodecenoyl-[acp] + H2O <=> a 3R-hydroxy cis Δ5-dodecenoyl-[acp] in the intracellular. MNXR24131_i (EC 4.2.1.59), no gene assigned.
- NADPH + a 3-oxo-behenoyl-[acp] <=> NADP(+) + a (R)-3-hydroxybehenoyl-[acp] in the intracellular. MNXR24442_i (EC 1.1.1.100), encoded by MetaCyc_GH93_1757_MONOMER or MetaCyc_GH93_456_MONOMER or MetaCyc_GH93_1276_MONOMER or MetaCyc_GH93_1528_MONOMER.
- H2O + a trans-docos-2-enoyl-[acp] <=> a (R)-3-hydroxybehenoyl-[acp] in the intracellular. MNXR24505_i (EC 4.2.1.-), no gene assigned.
- H(+) + NADPH + a 3-oxo-octanoyl-[acp] <=> a (R)-3-hydroxyoctanoyl-[acp] + NADP(+) in the intracellular. MNXR23868_i (EC 1.1.1.100), encoded by MetaCyc_GH93_1757_MONOMER.
- H2O + a trans oct-2-enoyl-[acp] <=> a (R)-3-hydroxyoctanoyl-[acp] in the intracellular. MNXR20007_i (EC 4.2.1.59), no gene assigned.
- H(+) + NADPH + a 3-oxo-decanoyl-[acp] <=> NADP(+) + an (R)-3-hydroxydecanoyl-[acp] in the intracellular. MNXR23871_i (EC 1.1.1.100), encoded by MetaCyc_GH93_1757_MONOMER.
- H2O + a trans-Δ2-decenoyl-[acp] <=> an (R)-3-hydroxydecanoyl-[acp] in the intracellular. MNXR20342_i (EC 4.2.1.59), no gene assigned.
- H(+) + a cis,cis-delta17,35-3-oxo-C54:2-[acp] + NADPH <=> a cis,cis-delta17,35-3-hydroxyC54:2-[acp] + NADP(+) in the intracellular. MNXR64025_i (EC 1.1.1.100), encoded by MetaCyc_GH93_1757_MONOMER or MetaCyc_GH93_456_MONOMER or MetaCyc_GH93_1276_MONOMER or MetaCyc_GH93_1528_MONOMER.
- H(+) + a cis,cis-delta5,17-3-oxo-C36:2-[acp] + NADPH <=> a cis,cis-delta5,17-3-hydroxyC36:2[acp] + NADP(+) in the intracellular. MNXR64058_i (EC 1.1.1.100), encoded by MetaCyc_GH93_1757_MONOMER or MetaCyc_GH93_456_MONOMER or MetaCyc_GH93_1276_MONOMER or MetaCyc_GH93_1528_MONOMER.
- H(+) + NADPH + a 3-oxo-dodecanoyl-[acp] <=> a (R)-3-hydroxydodecanoyl-[acp] + NADP(+) in the intracellular. MNXR23874_i (EC 1.1.1.100), encoded by MetaCyc_GH93_1757_MONOMER.
- H2O + a trans dodec-2-enoyl-[acp] <=> a (R)-3-hydroxydodecanoyl-[acp] in the intracellular. MNXR23875_i (EC 4.2.1.59), encoded by MetaCyc_GH93_1453_MONOMER.
- H(+) + a cis,cis-delta11,23-3-oxo-C42:2-[acp] + NADPH <=> a cis,cis-delta11,23-3-hydroxyC42:2-[acp] + NADP(+) in the intracellular. MNXR64075_i (EC 1.1.1.100), encoded by MetaCyc_GH93_1757_MONOMER or MetaCyc_GH93_456_MONOMER or MetaCyc_GH93_1276_MONOMER or MetaCyc_GH93_1528_MONOMER.
- H(+) + NADPH + an acetoacetyl-[acp] <=> NADP(+) + a (R)-3-hydroxybutanoyl-[acp] in the intracellular. MNXR23861_i (EC 1.1.1.100), encoded by MetaCyc_GH93_1757_MONOMER or MetaCyc_GH93_456_MONOMER or MetaCyc_GH93_1276_MONOMER or MetaCyc_GH93_1453_MONOMER or MetaCyc_GH93_1528_MONOMER.
- H2O + a crotonyl-[acp] <=> a (R)-3-hydroxybutanoyl-[acp] in the intracellular. MNXR20006_i (EC 4.2.1.59), encoded by MetaCyc_GH93_1453_MONOMER.
- H(+) + NADPH + 3-oxo-eicosatrienoyl-CoA <=> NADP(+) + 3-hydroxy-eicosatrienoyl-CoA in the intracellular. MNXR62733_i (EC 1.1.1.100), encoded by MetaCyc_GH93_1757_MONOMER or MetaCyc_GH93_456_MONOMER or MetaCyc_GH93_1276_MONOMER or MetaCyc_GH93_1528_MONOMER.
- H(+) + a cis-delta17-3-oxo-C36:1-[acp] + NADPH <=> a cis-delta17-3-hydroxyC36:1-[acp] + NADP(+) in the intracellular. MNXR64086_i (EC 1.1.1.100), encoded by MetaCyc_GH93_1757_MONOMER.
- H(+) + NADPH + a 3-oxo-hexanoyl-[acp] <=> an (R)-3-hydroxyhexanoyl-[acp] + NADP(+) in the intracellular. MNXR23864_i (EC 1.1.1.100), encoded by MetaCyc_GH93_1757_MONOMER.
- H2O + a trans hex-2-enoyl-[acp] <=> an (R)-3-hydroxyhexanoyl-[acp] in the intracellular. MNXR23865_i (EC 4.2.1.59), encoded by MetaCyc_GH93_1453_MONOMER.
- H(+) + a 3-oxo-cis-Δ9-hexadecenoyl-[acp] + NADPH <=> a 3R-hydroxy cis Δ9-hexadecenoyl-[acp] + NADP(+) in the intracellular. MNXR20969_i (EC 1.1.1.100), encoded by MetaCyc_GH93_1757_MONOMER.
- a 3R-hydroxy cis Δ9-hexadecenoyl-[acp] <=> a trans-Δ3-cis-Δ9-hexadecenoyl-[acp] + H2O in the intracellular. MNXR20970_i (EC 4.2.1.59), no gene assigned.
- H(+) + a trans-Δ3-cis-Δ9-hexadecenoyl-[acp] + NADPH <=> NADP(+) + a palmitoleoyl-[acp] in the intracellular. MNXR20971_i (EC 1.3.1.10), no gene assigned.
- a 3-oxo-cis-vaccenoyl-[acp] + CO(2) + holo-[acyl-carrier protein] <=> a palmitoleoyl-[acp] + a malonyl-[acp] in the intracellular. MNXR36778_i (EC 2.3.1.179), encoded by MetaCyc_GH93_1278_MONOMER.
- (KDO)2-(palmitoleoyl)-lipid IVA + holo-[acyl-carrier protein] <=> a palmitoleoyl-[acp] + (KDO)2-lipid IVA in the intracellular. MNXR37224_i (EC 2.3.1.-), no gene assigned.
- H2O + a palmitoleoyl-[acp] <=> H(+) + holo-[acyl-carrier protein] + palmitoleate in the intracellular. MNXR37888_i (EC 3.1.2.14), no gene assigned.
- a cis,cis-delta5,23-C42:2-[acp] + a malonyl-[acp] <=> a cis,cis-delta7,25-3-oxo-C44:2-[acp] + CO(2) + holo-[acyl-carrier protein] in the intracellular. MNXR64048_i (EC 2.3.1.179), encoded by MetaCyc_GH93_1278_MONOMER.
- H(+) + a cis,cis-delta7,25-3-oxo-C44:2-[acp] + NADPH <=> a cis,cis-delta7,25-3-hydroxyC44:2-[acp] + NADP(+) in the intracellular. MNXR64056_i (EC 1.1.1.100), encoded by MetaCyc_GH93_1757_MONOMER or MetaCyc_GH93_456_MONOMER or MetaCyc_GH93_1276_MONOMER or MetaCyc_GH93_1528_MONOMER.
- H(+) + NADPH + a 3-oxo-docosapentaenoyl [acp] <=> NADP(+) + 3R-hydroxy-docosapentaenoyl [acp] in the intracellular. MNXR62742_i (EC 1.1.1.100), encoded by MetaCyc_GH93_1757_MONOMER.
- H(+) + a cis-delta5-3-oxo-C24:1-[acp] + NADPH <=> a cis-delta5-3-hydroxyC24:1-[acp] + NADP(+) in the intracellular. MNXR64080_i (EC 1.1.1.100), encoded by MetaCyc_GH93_1757_MONOMER.
- H(+) + a 3-oxo-stearoyl-[acp] + NADPH <=> a (R)-3-hydroxystearoyl-[acp] + NADP(+) in the intracellular. MNXR23932_i (EC 1.1.1.100), encoded by MetaCyc_GH93_1757_MONOMER.
- a trans-octadec-2-enoyl-[acp] + H2O <=> a (R)-3-hydroxystearoyl-[acp] in the intracellular. MNXR23933_i (EC 4.2.1.59), no gene assigned.
- H(+) + a cis,cis-delta15,33-3-oxo-C52:2-[acp] + NADPH <=> a cis,cis-delta15,33-3-hydroxy C52:2-[acp] + NADP(+) in the intracellular. MNXR64017_i (EC 1.1.1.100), encoded by MetaCyc_GH93_1757_MONOMER or MetaCyc_GH93_456_MONOMER or MetaCyc_GH93_1276_MONOMER or MetaCyc_GH93_1528_MONOMER.
- H(+) + a cis,cis-delta5,23-3-oxo-C42:2-[acp] + NADPH <=> a cis,cis-delta5,23-3-hydroxyC42:2-[acp] + NADP(+) in the intracellular. MNXR64024_i (EC 1.1.1.100), encoded by MetaCyc_GH93_1757_MONOMER or MetaCyc_GH93_456_MONOMER or MetaCyc_GH93_1276_MONOMER or MetaCyc_GH93_1528_MONOMER.
- H(+) + a 3-oxo-pimelyl-[acp] methyl ester + NADPH <=> a 3R-hydroxypimelyl-[acp] methyl ester + NADP(+) in the intracellular. MNXR21510_i (EC 1.1.1.100), encoded by MetaCyc_GH93_1757_MONOMER.
- a 3R-hydroxypimelyl-[acp] methyl ester <=> an enoylpimelyl-[acp] methyl ester + H2O in the intracellular. MNXR21511_i (EC 4.2.1.59), no gene assigned.
- H(+) + a cis,cis-delta7,19-3-oxo-C38:2-[acp] + NADPH <=> a cis,cis-delta7,19-3-hydroxyC38:2-[acp] + NADP(+) in the intracellular. MNXR64040_i (EC 1.1.1.100), encoded by MetaCyc_GH93_1757_MONOMER or MetaCyc_GH93_456_MONOMER or MetaCyc_GH93_1276_MONOMER or MetaCyc_GH93_1528_MONOMER.
- H(+) + a cis,cis-delta21,39-3-oxo-C58:2-[acp] + NADPH <=> a cis,cis-delta21,39-3-hydroxyC58:2-[acp] + NADP(+) in the intracellular. MNXR64074_i (EC 1.1.1.100), encoded by MetaCyc_GH93_1757_MONOMER or MetaCyc_GH93_456_MONOMER or MetaCyc_GH93_1276_MONOMER or MetaCyc_GH93_1528_MONOMER.
- H(+) + a cis,cis-delta11,29-3-oxo-C48:2-[acp] + NADPH <=> a cis,cis-delta11,29-3-hydroxy C48:2-[acp] + NADP(+) in the intracellular. MNXR64085_i (EC 1.1.1.100), encoded by MetaCyc_GH93_1757_MONOMER or MetaCyc_GH93_456_MONOMER or MetaCyc_GH93_1276_MONOMER or MetaCyc_GH93_1528_MONOMER.
- H(+) + a 3-oxo-cis-Δ7-tetradecenoyl-[acp] + NADPH <=> a 3R-hydroxy cis Δ7-tetradecenoyl-[acp] + NADP(+) in the intracellular. MNXR20965_i (EC 1.1.1.100), encoded by MetaCyc_GH93_1757_MONOMER or MetaCyc_GH93_456_MONOMER or MetaCyc_GH93_1276_MONOMER or MetaCyc_GH93_1528_MONOMER.
- a 3R-hydroxy cis Δ7-tetradecenoyl-[acp] <=> a trans-Δ3-cis-Δ7-tetradecenoyl-[acp] + H2O in the intracellular. MNXR20966_i (EC 4.2.1.59), no gene assigned.
- H(+) + a trans-Δ3-cis-Δ7-tetradecenoyl-[acp] + NADPH <=> a cis-Δ7-tetradecenoyl-[acp] + NADP(+) in the intracellular. MNXR20967_i (EC 1.3.1.10), no gene assigned.
- a 3-oxo-cis-Δ9-hexadecenoyl-[acp] + CO(2) + holo-[acyl-carrier protein] <=> a cis-Δ7-tetradecenoyl-[acp] + a malonyl-[acp] in the intracellular. MNXR37316_i (EC 2.3.1.41), encoded by MetaCyc_GH93_1439_MONOMER.
- a cis,cis-delta5,17-C36:2-[acp] + a malonyl-[acp] <=> a cis,cis-delta7,19-3-oxo-C38:2-[acp] + CO(2) + holo-[acyl-carrier protein] in the intracellular. MNXR64088_i (EC 2.3.1.179), encoded by MetaCyc_GH93_1278_MONOMER.
- a malonyl-[acp] + a cis,cis-delta19-37-C56:2-[acp] <=> a cis,cis-delta21,39-3-oxo-C58:2-[acp] + CO(2) + holo-[acyl-carrier protein] in the intracellular. MNXR64071_i (EC 2.3.1.179), encoded by MetaCyc_GH93_1278_MONOMER.
- a cis,cis-delta11,29-3-oxo-C48:2-[acp] + CO(2) + holo-[acyl-carrier protein] <=> a cis,cis-delta9,27-C46:2-[acp] + a malonyl-[acp] in the intracellular. MNXR64082_i (EC 2.3.1.179), encoded by MetaCyc_GH93_1278_MONOMER.
- a cis,cis-delta7,25-C44:2-[acp] + a malonyl-[acp] <=> a cis,cis-delta9,27-3-oxo-C46:2-[acp] + CO(2) + holo-[acyl-carrier protein] in the intracellular. MNXR64069_i (EC 2.3.1.179), encoded by MetaCyc_GH93_1278_MONOMER.
- a cis-delta15-C34:1-[acp] + a malonyl-[acp] <=> a cis-delta17-3-oxo-C36:1-[acp] + CO(2) + holo-[acyl-carrier protein] in the intracellular. MNXR64084_i (EC 2.3.1.41), encoded by MetaCyc_GH93_2175_MONOMER.
- a 3-oxo-cis-Δ7-tetradecenoyl-[acp] + CO(2) + holo-[acyl-carrier protein] <=> a cis-Δ5-dodecenoyl-[acp] + a malonyl-[acp] in the intracellular. MNXR37315_i (EC 2.3.1.41), encoded by MetaCyc_GH93_1439_MONOMER or MetaCyc_GH93_2175_MONOMER.